A KEGG organism pathway
Organism: Halomicronema hongdechloris (Prokaryotes > Bacteria > Cyanobacteriota > Halomicronema)
Projected from a reference pathway through KEGG orthologs, so not all of it need apply to this organism.
Only part of this genome's gene assignments is listed here.

## Interactions and regulation (reference wiring, genes placed by orthology)
- Key: -> activation, -| inhibition, => induced expression, =| repressed expression, --- binding, -+- dissociation, ..> indirect effect, -/- lost interaction, ... state change.
- lpxA/glmU_4 -> KDO2-lipid A

## Genes
- lpxA (XM38_018270): UDP-N-acetylglucosamine acyltransferase [K00677; EC 2.3.1.129]
- glmU_4 (XM38_042140): UDP-N-acetylglucosamine acyltransferase [K00677; EC 2.3.1.129]
- XM38_001500: N-acetylmuramoyl-L-alanine amidase [K01448; EC 3.5.1.28]
- bepE (XM38_031560): multidrug efflux pump [K18138]

The pathway described above: Cationic antimicrobial peptide (CAMP) resistance - Halomicronema hongdechloris
KEGG pathway hhg01503
Class: Human Diseases > Drug resistance: antimicrobial
